AMP biosynthesis via de novo pathway in Gordonia humi

Class: Purine metabolism. Proteins placed by automatic annotation (unreviewed entries).

Sub-pathway: AMP from IMP
Step 1 of 2: adenylosuccinate synthase (EC 6.3.4.4). Genes: purA (BKA16_000980, A0A840EVP9)
  IMP + L-aspartate + GTP = N(6)-(1,2-dicarboxyethyl)-AMP + GDP + phosphate + 2 H(+) [RHEA:15753]
Step 2 of 2: adenylosuccinate lyase (EC 4.3.2.2). Genes: BKA16_004361 (A0A840F8A0)
  (2S)-2-[5-amino-1-(5-phospho-beta-D-ribosyl)imidazole-4-carboxamido]succinate = 5-amino-1-(5-phospho-beta-D-ribosyl)imidazole-4-carboxamide + fumarate [RHEA:23920]
  N(6)-(1,2-dicarboxyethyl)-AMP = fumarate + AMP [RHEA:16853]
